Arabinogalactan biosynthesis - Mycobacterium - Janibacter cremeus
KEGG pathway jcr00572
Organism: Janibacter cremeus (Prokaryotes > Bacteria > Actinomycetota > Janibacter)
The steps and any description are KEGG's general ones. This genome's genes are matched to them by orthology.
Only part of this genome's gene assignments is listed here.
Class: Metabolism > Glycan biosynthesis and metabolism

Reactions
- Decaprenol phosphate + UDP-N-acetyl-D-glucosamine => GlcNAc-pyrophosphoryldecaprenol. UDP-N-acetyl-D-glucosamine + Decaprenol phosphate <=> UMP + GlcNAc-pyrophosphoryldecaprenol (R12075, EC 2.7.8.35). Catalysed by UDP-GlcNAc:undecaprenyl-phosphate/decaprenyl-phosphate GlcNAc-1-phosphate transferase: O9K63_00665.
